Glycolysis in Sediminihaliea albiluteola

Class: Carbohydrate degradation. Proteins placed by automatic annotation (unreviewed entries).

Sub-pathway: D-glyceraldehyde 3-phosphate and glycerone phosphate from D-glucose
Step 2 of 4: glucose-6-phosphate isomerase (EC 5.3.1.9). Genes: pgi (H2508_13660, A0A7W2YK15)
  alpha-D-glucose 6-phosphate = beta-D-fructose 6-phosphate [RHEA:11816]
Step 3 of 4: diphosphate--fructose-6-phosphate 1-phosphotransferase (EC 2.7.1.90). Genes: pfp (H2508_08170, A0A7W2TW95)
  beta-D-fructose 6-phosphate + diphosphate = beta-D-fructose 1,6-bisphosphate + phosphate + H(+) [RHEA:13613]
Step 4 of 4: fructose-bisphosphate aldolase (EC 4.1.2.13). Genes: H2508_10530 (A0A7W2TX42)
  beta-D-fructose 1,6-bisphosphate = D-glyceraldehyde 3-phosphate + dihydroxyacetone phosphate [RHEA:14729]

Sub-pathway: D-glyceraldehyde 3-phosphate from glycerone phosphate
Step 1 of 1: triose-phosphate isomerase (EC 5.3.1.1). Genes: tpiA (H2508_08315, A0A7W2TW91)
  D-glyceraldehyde 3-phosphate = dihydroxyacetone phosphate [RHEA:18585]

Sub-pathway: pyruvate from D-glyceraldehyde 3-phosphate
Step 2 of 5: phosphoglycerate kinase (EC 2.7.2.3). Genes: pgk (H2508_10535, A0A7W2TX32)
  (2R)-3-phosphoglycerate + ATP = (2R)-3-phospho-glyceroyl phosphate + ADP [RHEA:14801]
Step 3 of 5: phosphoglycerate mutase (2,3-diphosphoglycerate-dependent) (EC 5.4.2.11); phosphoglycerate mutase (2,3-diphosphoglycerate-independent) (EC 5.4.2.12). Genes: gpmI (H2508_12335, A0A7W2YK79)
  (2R)-2-phosphoglycerate = (2R)-3-phosphoglycerate [RHEA:15901]
Step 4 of 5: phosphopyruvate hydratase (EC 4.2.1.11). Genes: eno (H2508_02015, A0A7W2TU09)
  (2R)-2-phosphoglycerate = phosphoenolpyruvate + H2O [RHEA:10164]
Step 5 of 5: pyruvate kinase (EC 2.7.1.40). Genes: pyk (H2508_10340, A0A7W2TX26)
  pyruvate + ATP = phosphoenolpyruvate + ADP + H(+) [RHEA:18157]
